# alpha-Linolenic acid metabolism - Ereboglobus luteus
KEGG pathway elut00592
Organism: Ereboglobus luteus (Prokaryotes > Bacteria > Verrucomicrobiota > Ereboglobus)
Projected from a reference pathway through KEGG orthologs, so not all of it need apply to this organism.
Class: Metabolism > Lipid metabolism

## Reactions
  Phosphatidylcholine => (9Z,12Z,15Z)-Octadecatrienoic acid. Phosphatidylcholine + H2O <=> 1-Acyl-sn-glycero-3-phosphocholine + (9Z,12Z,15Z)-Octadecatrienoic acid (R07859, EC 3.1.1.4). Catalysed by phospholipase A1/A2: CKA38_02510.
  Phosphatidylcholine => (9Z,12Z,15Z)-Octadecatrienoic acid. Phosphatidylcholine + H2O <=> 2-Acyl-sn-glycero-3-phosphocholine + (9Z,12Z,15Z)-Octadecatrienoic acid (R07860, EC 3.1.1.32). Catalysed by phospholipase A1/A2: CKA38_02510.
